Organism: Eragrostis curvula
Source: MapMan bin assignment (PLAZA 5.0)

Substrate adaptor of SCF E3 ubiquitin ligase complex (4):
EJB05_25259, EJB05_27182, EJB05_27196, EJB05_42078

Regulator protein (1):
EJB05_31134

MapMan bin: External stimuli response > light > UV-A/blue light > zeitlupe-mediated photoperception
Identifier: 26.1.2.3
Parent bin: External stimuli response > light > UV-A/blue light
Child terms with annotated genes: External stimuli response > light > UV-A/blue light > zeitlupe-mediated photoperception > substrate adaptor of SCF E3 ubiquitin ligase complex (ADO) (4); External stimuli response > light > UV-A/blue light > zeitlupe-mediated photoperception > regulator protein (GIGANTEA) (1)
